Organism: Elaeis guineensis
Source: MapMan bin assignment (PLAZA 5.0)

Monomeric carboxylase (1):
p5.00_sc00054_p0048

Polymeric carboxylase complex (10):
p5.00_sc00070_p0106, p5.00_sc00011_p0007, p5.00_sc00020_p0225, p5.00_sc00197_p0009, p5.00_sc00019_p0245, p5.00_sc00017_p0152, p5.00_sc00105_p0073, p5.00_sc00009_p0028, p5.00_sc00077_p0033, p5.00_sc00227_p0009

MapMan bin: Lipid metabolism > fatty acid biosynthesis > acetyl-CoA carboxylation
Identifier: 5.1.3
Parent bin: Lipid metabolism > fatty acid biosynthesis
Child terms with annotated genes: Lipid metabolism > fatty acid biosynthesis > acetyl-CoA carboxylation > monomeric acetyl-CoA carboxylase (1); Lipid metabolism > fatty acid biosynthesis > acetyl-CoA carboxylation > polymeric acetyl-CoA carboxylase complex (10)
